A KEGG organism pathway
Organism: Thermotoga maritima MSB8 (Prokaryotes > Bacteria > Thermotogota > Thermotoga)
Genes are placed on KEGG's reference pathway by orthology. The organism may not use every step.

Genes:
  Tmari_1488: Preprotein translocase secY subunit [K03076]
  Tmari_0449: Preprotein translocase subunit SecE [K03073]
  Tmari_0476: Preprotein translocase subunit SecG [K03075]
  Tmari_0862: Protein-export membrane protein SecD [K03072]
  Tmari_0863: Protein-export membrane protein SecF [K03074]
  Tmari_0861: Preprotein translocase subunit YajC [K03210]
  Tmari_1467: Inner membrane protein translocase component YidC, long form [K03217]
  Tmari_1586: Protein export cytoplasm protein SecA ATPase RNA helicase [K03070; EC 7.4.2.8]
  Tmari_1573: Signal recognition particle, subunit Ffh SRP54 [K03106; EC 3.6.5.4]
  Tmari_R0039: SRP_bact [K01983]
  Tmari_R0040: SRP_euk_arch [K01983]
  Tmari_0568: Signal recognition particle receptor protein FtsY (alpha subunit) [K03110]
  Tmari_1580: Signal peptidase I [K03100; EC 3.4.21.89]
  Tmari_0460: Lipoprotein signal peptidase [K03101; EC 3.4.23.36]

The pathway described above: Protein export - Thermotoga maritima MSB8
KEGG pathway tmm03060
Class: Genetic Information Processing > Folding, sorting and degradation
